Pathway: Sulfur relay system - Pandoraea thiooxydans
KEGG pathway ptx04122
Organism: Pandoraea thiooxydans (Prokaryotes > Bacteria > Betaproteobacteria > Pandoraea)
Projected from a reference pathway through KEGG orthologs, so not all of it need apply to this organism.
Class: Genetic Information Processing > Folding, sorting and degradation

Ubiquitin and ubiquitin-like proteins (Ubls) are signalling messengers that control many cellular functions, such as cell proliferation, apoptosis, and DNA repair. It is suggested that Ub-protein modification evolved from prokaryotic sulfurtransfer systems. Molybdenum cofactor (Moco) and thiamin are sulfur-containing cofactors whose biosynthesis includes a key sulfur transfer step that uses unique sulfur carrier proteins, MoaD and ThiS. Ubiquitin, MoaD, and ThiS are all structurally related proteins whose C-termini are activated through adenylation by homologous E1-like enzymes. s2T biosynthesis may share similar chemistry with Moco and thiamin synthesis. In Saccharomyces cerevisiae, Urm1 and Uba4 function as part of a ubl protein conjugation system, though they have sequence homology to bacterial sulfur-transfer enzymes and the ability to function in sulfur transfer.

Interactions and regulation (reference wiring, genes placed by orthology):
- ABW99_03055 [iscS] activates ABW99_10575 [TST].
- ABW99_03055 [iscS] activates ABW99_10625 [tusA].
- ABW99_08605 [moaD] binds ABW99_14570 [moeB].
- ABW99_08605 [moaD] activates ABW99_08600 [MOCS2B].
- ABW99_03055 [iscS] activates ABW99_14570 [moeB].

Genes:
- ABW99_03055: IscS subfamily cysteine desulfurase [K04487; EC 2.8.1.7]
- ABW99_10575: 3-mercaptopyruvate sulfurtransferase [K01011; EC 2.8.1.1, 2.8.1.2]
- ABW99_10625: response regulator SirA [K04085; EC 2.8.1.-]
- ABW99_19195: tRNA 2-thiouridine(34) synthase MnmA [K00566; EC 2.8.1.13]
- ABW99_08600: molybdenum cofactor biosynthesis protein MoaE [K03635; EC 2.8.1.12]
- ABW99_12815: cyclic pyranopterin phosphate synthase [K03639; EC 4.1.99.22]
- ABW99_08605: molybdopterin converting factor subunit 1 [K03636]
- ABW99_14570: molybdopterin biosynthesis protein MoeB [K21029; EC 2.7.7.80]
- ABW99_20270: molybdenum cofactor biosynthesis protein C [K03637; EC 4.6.1.17]
- ABW99_10865: molybdopterin adenylyltransferase [K03831; EC 2.7.7.75]
- ABW99_18320: thiamine biosynthesis protein ThiS [K03154]
